MapMan bin: Cell cycle organisation > cell cycle control > regulation > MuvB/DREAM regulatory complexes > component TCX5/6
Species: Aquilegia oxysepala
Database: MapMan bin assignment (PLAZA 5.0)
Identifier: 13.1.2.1.3
Parent bin: Cell cycle organisation > cell cycle control > regulation > MuvB/DREAM regulatory complexes

Genes assigned to this bin (2):
- Aqoxy7G01584
- Aqoxy7G03825
